Pyridoxal 5'-phosphate salvage in Pseudonocardia cypriaca

Class: Cofactor metabolism. Proteins placed by automatic annotation (unreviewed entries).

Sub-pathway: pyridoxal 5'-phosphate from pyridoxine 5'-phosphate
Step 1 of 1: pyridoxal 5'-phosphate synthase (EC 1.4.3.5). Genes: pdxH (FB388_6296, A0A543FZ62)
  pyridoxine 5'-phosphate + O2 = pyridoxal 5'-phosphate + H2O2 [RHEA:15149]
  pyridoxamine 5'-phosphate + O2 + H2O = pyridoxal 5'-phosphate + H2O2 + NH4(+) [RHEA:15817]
